Organism: Chloracidobacterium thermophilum B, genome GCF_000226295.1 (Acidobacteriota); 10 of 12 orthologous groups of one pathway present.

- ArgB, N-acetylglutamate kinase (COG0548; EC 2.7.2.8): CABTHER_RS12195 (WP_014100960.1, 309 aa)
  N-acetyl-L-glutamate + ATP = N-acetyl-L-glutamyl 5-phosphate + ADP
- ArgC, N-acetyl-gamma-glutamylphosphate reductase (COG0002; EC 1.2.1.38): CABTHER_RS12185 (WP_014100958.1, 345 aa)
  N-acetyl-L-glutamate 5-semialdehyde + phosphate + NADP(+) = N-acetyl-L-glutamyl 5-phosphate + NADPH + H(+)
- ArgD, Acetylornithine aminotransferase (COG0160; EC 2.6.1.11): CABTHER_RS01250 (WP_041569295.1, 451 aa)
  N(2)-acetyl-L-ornithine + 2-oxoglutarate = N-acetyl-L-glutamate 5-semialdehyde + L-glutamate
- ArgD, Acetylornithine aminotransferase (COG4992; EC 2.6.1.11;EC 2.6.1.17): CABTHER_RS02690 (WP_148263908.1, 402 aa)
  N(2)-acetyl-L-ornithine + 2-oxoglutarate = N-acetyl-L-glutamate 5-semialdehyde + L-glutamate; N-succinyl-(2S,6S)-2,6-diaminopimelate + 2-oxoglutarate = (S)-2-succinylamino-6-oxoheptanedioate + L-glutamate
- ArgE, Acetylornithine deacetylase (COG0624; EC 3.5.1.16): CABTHER_RS02160 (WP_014098934.1, 428 aa)
  N(2)-acetyl-L-ornithine + H2O = L-ornithine + acetate
- CarA, Carbamoylphosphate synthase small subunit (COG0505; EC 6.3.5.5): CABTHER_RS09860 (WP_014100494.1, 373 aa)
  hydrogencarbonate + L-glutamine + 2 ATP + H2O = carbamoyl phosphate + L-glutamate + 2 ADP + phosphate + 2 H(+)
- CarB, Carbamoylphosphate synthase large subunit (COG0458; EC 6.3.5.5): CABTHER_RS08795 (WP_014100277.1, 1079 aa)
  hydrogencarbonate + L-glutamine + 2 ATP + H2O = carbamoyl phosphate + L-glutamate + 2 ADP + phosphate + 2 H(+)
- ArgF, Ornithine carbamoyltransferase (COG0078; EC 2.1.3.3): CABTHER_RS12190 (WP_014100959.1, 315 aa)
  carbamoyl phosphate + L-ornithine = L-citrulline + phosphate + H(+)
- ArgG, Argininosuccinate synthase (COG0137; EC 6.3.4.5): CABTHER_RS12165 (WP_014100954.1, 401 aa)
  L-citrulline + L-aspartate + ATP = 2-(N(omega)-L-arginino)succinate + AMP + diphosphate + H(+)
- ArgH, Argininosuccinate lyase (COG0165; EC 4.3.2.1): CABTHER_RS12175 (WP_014100956.1, 452 aa)
  2-(N(omega)-L-arginino)succinate = fumarate + L-arginine
Not found in this genome: ArgA (COG1246), ArgJ (COG1364)

Pathway or system: Arginine biosynthesis.
